Lipoic acid metabolism - Rickettsia typhi B9991CWPP
KEGG pathway rtb00785
Organism: Rickettsia typhi B9991CWPP (Prokaryotes > Bacteria > Alphaproteobacteria > Rickettsia)
Projected from a reference pathway through KEGG orthologs, so not all of it need apply to this organism.
Class: Metabolism > Metabolism of cofactors and vitamins

[Pyruvate oxidation, pyruvate => acetyl-CoA (module M00307, complete in this genome)]
1. Pyruvate + Thiamin diphosphate => 2-(alpha-Hydroxyethyl)thiamine diphosphate. Pyruvate + Thiamin diphosphate <=> 2-(alpha-Hydroxyethyl)thiamine diphosphate + CO2 (R00014, EC 1.2.4.1). Catalysed by pyruvate dehydrogenase E1 component subunit alpha: RTB9991CWPP_01230; pyruvate dehydrogenase E1 component subunit beta: RTB9991CWPP_01235.
2. 2-(alpha-Hydroxyethyl)thiamine diphosphate + Enzyme N6-(lipoyl)lysine <=> [Dihydrolipoyllysine-residue acetyltransferase] S-acetyldihydrolipoyllysine + Thiamin diphosphate (R03270, EC 1.2.4.1). Catalysed by pyruvate dehydrogenase E1 component subunit alpha: RTB9991CWPP_01230; pyruvate dehydrogenase E1 component subunit beta: RTB9991CWPP_01235.
3. [Dihydrolipoyllysine-residue acetyltransferase] S-acetyldihydrolipoyllysine => Acetyl-CoA + Enzyme N6-(dihydrolipoyl)lysine. Acetyl-CoA + Enzyme N6-(dihydrolipoyl)lysine <=> CoA + [Dihydrolipoyllysine-residue acetyltransferase] S-acetyldihydrolipoyllysine (R02569, EC 2.3.1.12). Catalysed by pyruvate dehydrogenase E2 component (dihydrolipoyllysine-residue acetyltransferase): RTB9991CWPP_02505.
  Alternative to steps 1-3: Pyruvate => Acetyl-CoA. Pyruvate + CoA + NAD+ <=> Acetyl-CoA + CO2 + NADH + H+ (R00209, EC 1.2.1.104). Catalysed by pyruvate dehydrogenase E1 component subunit alpha: RTB9991CWPP_01230; pyruvate dehydrogenase E1 component subunit beta: RTB9991CWPP_01235; dihydrolipoyl dehydrogenase: RTB9991CWPP_03810, RTB9991CWPP_02205; pyruvate dehydrogenase E2 component (dihydrolipoyllysine-residue acetyltransferase): RTB9991CWPP_02505.
4. Enzyme N6-(dihydrolipoyl)lysine <=> Enzyme N6-(lipoyl)lysine. Enzyme N6-(dihydrolipoyl)lysine + NAD+ <=> Enzyme N6-(lipoyl)lysine + NADH + H+ (R07618, EC 1.8.1.4). Catalysed by dihydrolipoyl dehydrogenase: RTB9991CWPP_03810, RTB9991CWPP_02205.

[Lipoic acid biosynthesis, plants and bacteria, octanoyl-ACP => dihydrolipoyl-E2/H (module M00881, complete in this genome)]
1. Octanoyl-[acp] => [Lipoyl-carrier protein E2]-N6-octanoyl-L-lysine. Octanoyl-[acp] + Lipoyl-carrier protein E2 <=> [Lipoyl-carrier protein E2]-N6-octanoyl-L-lysine + Acyl-carrier protein (R12427, EC 2.3.1.181). Catalysed by lipoyl(octanoyl) transferase: RTB9991CWPP_04160.
2. [Lipoyl-carrier protein E2]-N6-octanoyl-L-lysine => Enzyme N6-(dihydrolipoyl)lysine. [Lipoyl-carrier protein E2]-N6-octanoyl-L-lysine + [Fe-S] cluster scaffold protein carrying a [4Fe-4S]2+ cluster + 2 S-Adenosyl-L-methionine + 2 Reduced [2Fe-2S] ferredoxin + 8 H+ <=> Enzyme N6-(dihydrolipoyl)lysine + [Fe-S] cluster scaffold protein + 2 Hydrogen sulfide + 4 Fe2+ + 2 L-Methionine + 2 5'-Deoxyadenosine + 2 Oxidized [2Fe-2S] ferredoxin (R12423, EC 2.8.1.8). Catalysed by lipoyl synthase: RTB9991CWPP_03495.
3. From the substrate of step 1: Octanoyl-[acp] => [Glycine cleavage system H]-N6-octanoyl-L-lysine. Octanoyl-[acp] + Glycine cleavage system H <=> [Glycine cleavage system H]-N6-octanoyl-L-lysine + Acyl-carrier protein (R12428, EC 2.3.1.181). Catalysed by lipoyl(octanoyl) transferase: RTB9991CWPP_04160.
4. [Glycine cleavage system H]-N6-octanoyl-L-lysine => Dihydrolipoylprotein. [Glycine cleavage system H]-N6-octanoyl-L-lysine + [Fe-S] cluster scaffold protein carrying a [4Fe-4S]2+ cluster + 2 S-Adenosyl-L-methionine + 2 Reduced [2Fe-2S] ferredoxin + 8 H+ <=> Dihydrolipoylprotein + [Fe-S] cluster scaffold protein + 2 Hydrogen sulfide + 4 Fe2+ + 2 L-Methionine + 2 5'-Deoxyadenosine + 2 Oxidized [2Fe-2S] ferredoxin (R12424, EC 2.8.1.8). Catalysed by lipoyl synthase: RTB9991CWPP_03495.

[Further reactions]
  Dihydrolipoylprotein <=> Lipoylprotein. Dihydrolipoylprotein + NAD+ <=> Lipoylprotein + NADH + H+ (R03815, EC 1.8.1.4). Catalysed by dihydrolipoyl dehydrogenase: RTB9991CWPP_03810, RTB9991CWPP_02205.
  2-Oxoglutarate + Thiamin diphosphate => 3-Carboxy-1-hydroxypropyl-ThPP. 2-Oxoglutarate + Thiamin diphosphate <=> 3-Carboxy-1-hydroxypropyl-ThPP + CO2 (R00621, EC 1.2.4.2). Catalysed by 2-oxoglutarate dehydrogenase E1 component: sucA (RTB9991CWPP_00835).
  3-Carboxy-1-hydroxypropyl-ThPP + Enzyme N6-(lipoyl)lysine <=> [Dihydrolipoyllysine-residue succinyltransferase] S-succinyldihydrolipoyllysine + Thiamin diphosphate (R03316, EC 1.2.4.2). Catalysed by 2-oxoglutarate dehydrogenase E1 component: sucA.
  [Dihydrolipoyllysine-residue succinyltransferase] S-glutaryldihydrolipoyllysine => Enzyme N6-(dihydrolipoyl)lysine + Glutaryl-CoA. Glutaryl-CoA + Enzyme N6-(dihydrolipoyl)lysine <=> CoA + [Dihydrolipoyllysine-residue succinyltransferase] S-glutaryldihydrolipoyllysine (R02571, EC 2.3.1.61). Catalysed by 2-oxoglutarate dehydrogenase E2 component (dihydrolipoamide succinyltransferase): RTB9991CWPP_00830.
  [Dihydrolipoyllysine-residue succinyltransferase] S-succinyldihydrolipoyllysine => Succinyl-CoA + Enzyme N6-(dihydrolipoyl)lysine. Succinyl-CoA + Enzyme N6-(dihydrolipoyl)lysine <=> CoA + [Dihydrolipoyllysine-residue succinyltransferase] S-succinyldihydrolipoyllysine (R02570, EC 2.3.1.61). Catalysed by 2-oxoglutarate dehydrogenase E2 component (dihydrolipoamide succinyltransferase): RTB9991CWPP_00830.

[Modules complete in this genome]
  Pyruvate oxidation, pyruvate => acetyl-CoA (M00307)
  Lipoic acid biosynthesis, plants and bacteria, octanoyl-ACP => dihydrolipoyl-E2/H (M00881)
